UDP-alpha-D-glucuronate biosynthesis in Hymenobacter metallilatus

Class: Nucleotide-sugar biosynthesis. Proteins placed by automatic annotation (unreviewed entries).

Sub-pathway: UDP-alpha-D-glucuronate from UDP-alpha-D-glucose
Step 1 of 1: UDP-glucose 6-dehydrogenase (EC 1.1.1.22). Genes: EI290_03830 (A0A428JR39)
  UDP-alpha-D-glucose + 2 NAD(+) + H2O = UDP-alpha-D-glucuronate + 2 NADH + 3 H(+) [RHEA:23596]
